Pathway: Riboflavin metabolism - Simonsiella muelleri
KEGG pathway smur00740
Organism: Simonsiella muelleri (Prokaryotes > Bacteria > Betaproteobacteria > Simonsiella)
The steps and any description are KEGG's general ones. This genome's genes are matched to them by orthology.
Class: Metabolism > Metabolism of cofactors and vitamins

Riboflavin biosynthesis, plants and bacteria, GTP => riboflavin/FMN/FAD (module M00125, partly present)
1. GTP => 2,5-Diamino-6-(5-phospho-D-ribosylamino)pyrimidin-4(3H)-one. GTP + 4 H2O <=> Formate + 2,5-Diamino-6-(5-phospho-D-ribosylamino)pyrimidin-4(3H)-one + 2 Orthophosphate (R00425, EC 3.5.4.25). Catalysed by GTP cyclohydrolase II: BWP33_00150; 3,4-dihydroxy 2-butanone 4-phosphate synthase / GTP cyclohydrolase II: BWP33_06755.
2. 2,5-Diamino-6-(5-phospho-D-ribosylamino)pyrimidin-4(3H)-one => 5-Amino-6-(5'-phosphoribosylamino)uracil. 2,5-Diamino-6-(5-phospho-D-ribosylamino)pyrimidin-4(3H)-one + H2O <=> 5-Amino-6-(5'-phosphoribosylamino)uracil + Ammonia (R03459, EC 3.5.4.26). Catalysed by diaminohydroxyphosphoribosylaminopyrimidine deaminase / 5-amino-6-(5-phosphoribosylamino)uracil reductase: BWP33_09725.
3. 5-Amino-6-(5'-phosphoribosylamino)uracil => 5-Amino-6-(5'-phospho-D-ribitylamino)uracil. 5-Amino-6-(5'-phospho-D-ribitylamino)uracil + NADP+ <=> 5-Amino-6-(5'-phosphoribosylamino)uracil + NADPH + H+ (R03458, EC 1.1.1.193). Catalysed by diaminohydroxyphosphoribosylaminopyrimidine deaminase / 5-amino-6-(5-phosphoribosylamino)uracil reductase: BWP33_09725.
4. 5-Amino-6-(5'-phospho-D-ribitylamino)uracil => 5-Amino-6-(1-D-ribitylamino)uracil. Reaction R07280. No gene is listed for this step.
5. New starting compound: D-Ribulose 5-phosphate => L-3,4-Dihydroxybutan-2-one 4-phosphate. D-Ribulose 5-phosphate <=> L-3,4-Dihydroxybutan-2-one 4-phosphate + Formate (R07281, EC 4.1.99.12). Catalysed by 3,4-dihydroxy 2-butanone 4-phosphate synthase / GTP cyclohydrolase II: BWP33_06755.
6. 5-Amino-6-(1-D-ribitylamino)uracil + L-3,4-Dihydroxybutan-2-one 4-phosphate => 6,7-Dimethyl-8-(D-ribityl)lumazine. 5-Amino-6-(1-D-ribitylamino)uracil + L-3,4-Dihydroxybutan-2-one 4-phosphate <=> 6,7-Dimethyl-8-(D-ribityl)lumazine + 2 H2O + Orthophosphate (R04457, EC 2.5.1.78). Catalysed by 6,7-dimethyl-8-ribityllumazine synthase: BWP33_04515.
7. 6,7-Dimethyl-8-(D-ribityl)lumazine => Riboflavin. 2 6,7-Dimethyl-8-(D-ribityl)lumazine <=> Riboflavin + 5-Amino-6-(1-D-ribitylamino)uracil (R00066, EC 2.5.1.9). Catalysed by riboflavin synthase: BWP33_04220.
8. Riboflavin => FMN. ATP + Riboflavin <=> ADP + FMN (R00549, EC 2.7.1.26). Catalysed by riboflavin kinase / FMN adenylyltransferase: BWP33_11995.
9. FMN => FAD. ATP + FMN <=> Diphosphate + FAD (R00161, EC 2.7.7.2). Catalysed by riboflavin kinase / FMN adenylyltransferase: BWP33_11995.

Further reactions
Dimethylallyl phosphate + Reduced FMN => Prenylated FMNH2. Dimethylallyl phosphate + Reduced FMN <=> Prenylated FMNH2 + Orthophosphate (R11225, EC 2.5.1.129). Catalysed by flavin prenyltransferase: BWP33_05550.
Dimethylallyl diphosphate => Dimethylallyl phosphate. Dimethylallyl diphosphate + H2O <=> Dimethylallyl phosphate + Orthophosphate (R12896, EC 3.6.1.-). Catalysed by ADP-ribose diphosphatase: BWP33_00865.
